Gut microbiome atlas model msp_0311: Lipoic acid metabolism
Organism: unclassified Clostridiales 5 (metagenomic species pangenome msp_0311)
3 reactions.
The model file names no subsystems; reactions are grouped by the subsystem or pathway that their identifiers have in BiGG, VMH, KEGG or MetaCyc, so a group may be only a fragment of its pathway.

1. ATP:lipoate adenylyltransferase, EC 2.7.7.63
   ATP + H+ + Lipoate ⇌ PPi + Lipoyl-AMP  (cytosol)

2. rxn07585, EC 2.7.7.63
   Lipoyl-AMP + Apoprotein → AMP + H+ + Protein N6-(lipoyl)lysine  (cytosol)

3. protein N6-(octanoyl)lysine:sulfur sulfurtransferase, EC 2.8.1.8
   2 S-Adenosyl-L-methionine + 2 S + Protein N6-(octanoyl)lysine → 2 L-Methionine + 2 5'-Deoxyadenosine + Protein N6-(lipoyl)lysine  (cytosol)